Activation of pre-replication complex

Organism: Asparagus officinalis
Source: Plant Reactome R-AOF-9645850

Inferred computationally, by protein orthology, from the curated rice pathway; names of forms and residue numbers follow that pathway's proteins.

Part of: G1/S transition

Steps in order:

(1) Association of TOPBP1 with CDC45
Inputs: LOC109830665 + LOC109824172
Outputs: TOPBP1:CDC45
Compartment: nucleoplasm
Where:
  TOPBP1:CDC45 = complex of LOC109830665, LOC109824172
Leads to: step 2

(2) Recruitment of CDC45
Inputs: MCM10:active pre-RC + TOPBP1:CDC45 [nucleoplasm]
Outputs: MCM10:active pre-RC:CDC45:TOPBP1 [nucleoplasm]
Where:
  MCM10:active pre-RC = complex of MCM2-7, origin of replication, LOC109850600, ORC1-6
  MCM2-7 = complex of LOC109824412, LOC109849440, LOC109840691, Ghost homologue of MCM5, LOC109828194, LOC109828979
  ORC1-6 = complex of Ghost homologue of ORC1, LOC109827824, LOC109826168, LOC109842942, LOC109834149, Homologues of ORC6
  Homologues of ORC6 = any of LOC109850477, LOC109850716
  MCM10:active pre-RC:CDC45:TOPBP1 = complex of TOPBP1:CDC45, MCM10:active pre-RC

(3) Binding of DNA polymerase epsilon at origin
Inputs: origin of replication + POLE
Outputs: POLE:origin complex
Compartment: nucleoplasm
Activated by: MCM10:active pre-RC:CDC45:TOPBP1:RPA-BC
Where:
  POLE = complex of A4U43_C01F16870, Homologues of POLE2
  Homologues of POLE2 = any of LOC109846470, A4U43_C01F18770
  POLE:origin complex = complex of POLE, origin of replication
  MCM10:active pre-RC:CDC45:TOPBP1:RPA-BC = complex of MCM10:active pre-RC:CDC45:TOPBP1, RPA-B, RPA-C
  RPA-B = complex of LOC109849301, Ghost homologue of RPA2A, Ghost homologue of RPA3
  RPA-C = complex of Ghost homologue of RPA3, Ghost homologue of RPA1C, Ghost homologue of RPA2C
Leads to: step 4

(4) Binding of DNA polymerase alpha:primase at origin
Inputs: DNA polymerase alpha:primase + POLE:origin complex
Outputs: DNA polymerase alpha:primase:POLE:origin complex
Compartment: nucleoplasm
Where:
  DNA polymerase alpha:primase = complex of A4U43_C04F18800, LOC109824352, LOC109830588, Ghost homologue of POLA4
  DNA polymerase alpha:primase:POLE:origin complex = complex of A4U43_C04F18800, LOC109824352, LOC109830588, Ghost homologue of POLA4, Ghost homologue of POLE1, A4U43_C01F16870, Ghost homologue of POLE2, Homologues of POLE2, origin of replication
Leads on, in another pathway, to: Synthesis of 6-10 nucelotide RNA primer at origin (in DNA replication Initiation)

(5) Displacement of CDC6 from pre-replication complex
Inputs: Pre-RC
Outputs: Origin:ORC:MCM2-7 + LOC109829764
Compartment: nucleoplasm
Where:
  Pre-RC = complex of 2 MCM2-7, ORC1-6, LOC109829764
  Origin:ORC:MCM2-7 = complex of 2 MCM2-7, Origin of replication:ORC1-6
  Origin of replication:ORC1-6 = complex of ORC1-6, origin of replication
Follows, from another pathway: Loading of MCM2-7 (in Assembly of pre-replication complex)
Leads to: step 6

(6) Association of MCM10 with pre-replication complex
Inputs: Origin:ORC:MCM2-7 [nucleoplasm] + LOC109850600 [nucleoplasm]
Outputs: MCM10:active pre-RC

Members (22): A4U43_C01F16870, A4U43_C01F18770, A4U43_C04F18800, LOC109824172, LOC109824352, LOC109824412, LOC109826168, LOC109827824, LOC109828194, LOC109828979, LOC109829764, LOC109830588, LOC109830665, LOC109834149, LOC109840691, LOC109842942, LOC109846470, LOC109849301, LOC109849440, LOC109850477, LOC109850600, LOC109850716